Type II secretion/Type IV pili in Gloeothece verrucosa PCC 7822

Genome GCF_000147335.1 (Cyanobacteriota); 13 of 27 orthologous groups present.

- FimT, Type IV pilus assembly protein FimT or FimU (COG4970): CYAN7822_RS07455 (WP_013321627.1, 180 aa)
- GspE, Type II secretion system/type IV pilus assembly ATPase GspE/PulE/PilB (COG2804): CYAN7822_RS08800 (WP_013321897.1, 676 aa), CYAN7822_RS10640 (WP_013322266.1, 767 aa)
- GspF, Type II secretion system/type IV pilus membrane platform protein GspF/PulF/PilC (COG1459): CYAN7822_RS08790 (WP_013321895.1, 404 aa)
- GspL, Type II secretion system/type IV pilus alignment protein GspL/PulL/PilM (COG4972): CYAN7822_RS00175 (WP_013320200.1, 367 aa)
- GspM, Type II secretion system/type IV pilus alignment protein GspM/PulM/PilN (COG3166): CYAN7822_RS00180 (WP_013320201.1, 266 aa)
- GspO, Type II secretion system/type IV prepilin peptidase GspO/PulO/PilD (COG1989): CYAN7822_RS15905 (WP_013323300.1, 270 aa)
- GspO, Type II secretion system/type IV prepilin peptidase GspO/PulO/PilD (COG2165): CYAN7822_RS00590 (WP_013320286.1, 184 aa), CYAN7822_RS14305 (WP_013322985.1, 173 aa), CYAN7822_RS14310 (WP_041933743.1, 173 aa), CYAN7822_RS14325 (WP_013322989.1, 184 aa), CYAN7822_RS24210 (WP_013324888.1, 181 aa)
- ComE, Type II secretion system/DNA uptake membrane channel ComE/HofQ (COG4796): CYAN7822_RS00190 (WP_013320203.1, 728 aa)
- PilO, Type II secretion system/type IV pilus alignment protein PilO (COG3167): CYAN7822_RS00185 (WP_013320202.1, 252 aa)
- PilE, Type IV pilus minor pilin/pseudopilin PilE (COG4968): CYAN7822_RS20830 (WP_013324227.1, 174 aa)
- PilF, Type IV pilus assembly pilotin PilF, contains TPR repeats (COG3063): CYAN7822_RS00700 (WP_013320308.1, 593 aa), CYAN7822_RS01005 (WP_013320369.1, 912 aa), CYAN7822_RS02415 (WP_041933103.1, 573 aa), CYAN7822_RS11085 (WP_013322355.1, 156 aa), CYAN7822_RS12085 (WP_013322557.1, 235 aa), CYAN7822_RS17400 (WP_013323568.1, 435 aa), CYAN7822_RS31215 (WP_013334922.1, 699 aa), CYAN7822_RS40315 (WP_041934426.1, 191 aa)
- PilT, Type IV pilus retraction ATPase PilT/PilU (COG2805): CYAN7822_RS08795 (WP_173362903.1, 372 aa), CYAN7822_RS11320 (WP_013322403.1, 466 aa)
- PilW, Type IV pilus minor pilin/pseudopilin PilW (COG4966): CYAN7822_RS20835 (WP_013324228.1, 341 aa)
Not found in this genome: EpsS (COG6003), GspC (COG3031), GspD (COG1450), GspN (COG6001), GspS (COG6002), PulJ (COG4795), FimV (COG3170), PilA (COG4969), PilJ (COG6004), PilV (COG4967), PilX (COG4726), PilY1 (COG3419), PilX2 (COG6006), PilY2 (COG6005)
